Organism: Cryptosporangium aurantiacum. Proteins placed by automatic annotation (unreviewed entries).

Sub-pathway: sn-glycerol 3-phosphate from glycerol
Step 1 of 1: glycerol kinase (EC 2.7.1.30). Genes: glpK (SAMN05443668_12012, A0A1M7RLQ5), glpK (SAMN05443668_12014, A0A1M7RLU0)
  glycerol + ATP = sn-glycerol 3-phosphate + ADP + H(+) [RHEA:21644]

Pathway: glycerol degradation via glycerol kinase pathway (polyol metabolism) in Cryptosporangium aurantiacum.
